# Photosynthesis > photophosphorylation > photosystem II > repair and reassembly cycle > photoprotective factor (MPH1)

Organism: Calamus simplicifolius
Source: MapMan bin assignment (PLAZA 5.0)

Genes assigned to this bin (1):
- CALSI_Maker00010803

Identifier: 1.1.1.4.5
Parent bin: Photosynthesis > photophosphorylation > photosystem II > repair and reassembly cycle
